Organism: Cenchrus purpureus
Source: MapMan bin assignment (PLAZA 5.0)

Genes assigned to this bin (4):
GWHGAORA060626, GWHGAORA026629, GWHGAORA025158, GWHGAORA054956

MapMan bin: External stimuli response > virus > tobamovirus multiplication > small GTPase (ARL8)
Identifier: 26.11.2.4
Parent bin: External stimuli response > virus > tobamovirus multiplication
